# Vesicle trafficking > post-Golgi trafficking > target membrane fusion > regulation

Organism: Selaginella moellendorffii
Source: MapMan bin assignment (PLAZA 5.0)

Vesicle trafficking > post-Golgi trafficking > target membrane fusion > regulation > regulatory protein (VPS45) (1):
- SMO118G0298

Vesicle trafficking > post-Golgi trafficking > target membrane fusion > regulation > regulatory protein (TMS) (1):
- SMO147G0405

Vesicle trafficking > post-Golgi trafficking > target membrane fusion > regulation > regulatory ATPase (NSF/SEC18) (3):
SMO351G0294, SMO118G0057, SMO122G0002

Vesicle trafficking > post-Golgi trafficking > target membrane fusion > regulation > regulatory protein (alpha-SNAP/SEC17) (2):
SMO115G0164, SMO197G0111

Identifier: 22.3.5.2
Parent bin: Vesicle trafficking > post-Golgi trafficking > target membrane fusion
Child terms with annotated genes: Vesicle trafficking > post-Golgi trafficking > target membrane fusion > regulation > regulatory protein (VPS45) (1); Vesicle trafficking > post-Golgi trafficking > target membrane fusion > regulation > regulatory protein (TMS) (1); Vesicle trafficking > post-Golgi trafficking > target membrane fusion > regulation > regulatory ATPase (NSF/SEC18) (3); Vesicle trafficking > post-Golgi trafficking > target membrane fusion > regulation > regulatory protein (alpha-SNAP/SEC17) (2)
